Phenylalanine and tyrosine metabolism

Organism: Drosophila melanogaster
Source: Reactome R-DME-8963691; GO: aromatic amino acid metabolic process (GO:0009072)

Inferred computationally, by protein orthology, from the curated human pathway; names of forms and residue numbers follow that pathway's proteins.

Part of: Amino acid and derivative metabolism
Sub-pathways:
- Phenylalanine metabolism
- Tyrosine catabolism

Genes (sub-pathways included) (10): CG7860, Dhpr, Faa, GstZ2, Hn, Hpd, Kyat, Pcd, Tat, hgo